IMP biosynthesis via salvage pathway in Thermotoga petrophila RKU-10

Class: Purine metabolism. Proteins placed by automatic annotation (unreviewed entries).

Sub-pathway: IMP from hypoxanthine
Step 1 of 1: hypoxanthine phosphoribosyltransferase (EC 2.4.2.8). Genes: Tnap_0836 (D2C7J2)
  IMP + diphosphate = hypoxanthine + 5-phospho-alpha-D-ribose 1-diphosphate [RHEA:17973]
  GMP + diphosphate = guanine + 5-phospho-alpha-D-ribose 1-diphosphate [RHEA:25424]
